Organism: Lacibacter sediminis. Proteins placed by automatic annotation (unreviewed entries).

Sub-pathway: pyridoxal 5'-phosphate from pyridoxine 5'-phosphate
Step 1 of 1: pyridoxal 5'-phosphate synthase (EC 1.4.3.5). Genes: pdxH (H4075_02255, A0A7G5XHT7)
  pyridoxine 5'-phosphate + O2 = pyridoxal 5'-phosphate + H2O2 [RHEA:15149]
  pyridoxamine 5'-phosphate + O2 + H2O = pyridoxal 5'-phosphate + H2O2 + NH4(+) [RHEA:15817]

Pathway: pyridoxal 5'-phosphate salvage (cofactor metabolism) in Lacibacter sediminis.
